One subsystem of phaeogem Undaria pinnatifida, a genome-scale metabolic model of Undaria pinnatifida: 3 reactions and 16 genes.

- ATP + acetate <=> ADP + acetyl phosphate in the cytosol. ATP:acetate phosphotransferase, encoded by UNPIN0213CG0280.
- phosphate + acetyl-CoA <=> acetyl phosphate + CoA in the cytosol. Acetyl-CoA:orthophosphate acetyltransferase, encoded by (UNPIN0014CG0440) or (UNPIN0005CG0810).
- ethanol + NAD+ <=> acetaldehyde + NADH + H+ in the cytosol. Ethanol:NAD+ oxidoreductase, encoded by (UNPIN0460CG0010) or (UNPIN0889CG0020) or (UNPIN2812CG0010 and UNPIN1120CG0040) or (UNPIN0250CG0020) or (UNPIN0280CG0070) or (UNPIN0053CG0130) or (UNPIN0889CG0010) or (UNPIN2812CG0010 and UNPIN1120CG0030 and UNPIN2893CG0010 and UNPIN2591CG0010 and UNPIN0460CG0010 and UNPIN1120CG0040) or (UNPIN0889CG0010 and UNPIN0889CG0020) or (UNPIN0566CG0030) or (UNPIN0018CG0230).

Genes: UNPIN0213CG0280, UNPIN0460CG0010, UNPIN0889CG0020, UNPIN2812CG0010, UNPIN1120CG0040, UNPIN0250CG0020, UNPIN0280CG0070, UNPIN0053CG0130, UNPIN0889CG0010, UNPIN1120CG0030, UNPIN2893CG0010, UNPIN2591CG0010, UNPIN0566CG0030, UNPIN0018CG0230, UNPIN0014CG0440, UNPIN0005CG0810

Subsystem: acetylene degradation